Pathway: Terpenoid backbone biosynthesis - Streptomyces leeuwenhoekii
KEGG pathway sle00900
Organism: Streptomyces leeuwenhoekii (Prokaryotes > Bacteria > Actinomycetota > Streptomyces)
Derived from the reference map by orthology, which does not show that the pathway is active here.
Class: Metabolism > Metabolism of terpenoids and polyketides

Terpenoids, also known as isoprenoids, are a large class of natural products consisting of isoprene (C5) units. There are two biosynthetic pathways, the mevalonate pathway and the non-mevalonate pathway or the MEP/DOXP pathway, for the terpenoid building blocks: isopentenyl diphosphate (IPP) and dimethylallyl diphosphate (DMAPP). The action of prenyltransferases then generates higher-order building blocks: geranyl diphosphate (GPP), farsenyl diphosphate (FPP), and geranylgeranyl diphosphate (GGPP), which are the precursors of monoterpenoids (C10), sesquiterpenoids (C15), and diterpenoids (C20), respectively. Condensation of these building blocks gives rise to the precursors of sterols (C30) and carotenoids (C40). The MEP/DOXP pathway is absent in higher animals and fungi, but in green plants the MEP/DOXP and mevalonate pathways co-exist in separate cellular compartments. The MEP/DOXP pathway, operating in the plastids, is responsible for the formation of essential oil monoterpenes and linalyl acetate, some sesquiterpenes, diterpenes, and carotenoids and phytol. The mevalonate pathway, operating in the cytosol, gives rise to triterpenes, sterols, and most sesquiterpenes.

C5 isoprenoid biosynthesis, non-mevalonate pathway (module M00096, complete in this genome):
1) D-Glyceraldehyde 3-phosphate + Pyruvate <=> 1-Deoxy-D-xylulose 5-phosphate. Pyruvate + D-Glyceraldehyde 3-phosphate <=> 1-Deoxy-D-xylulose 5-phosphate + CO2 (R05636, EC 2.2.1.7). Catalysed by 1-deoxy-D-xylulose-5-phosphate synthase: sle_13130, sle_10490, sle_16980.
2) 1-Deoxy-D-xylulose 5-phosphate => 2-C-Methyl-D-erythritol 4-phosphate. 2-C-Methyl-D-erythritol 4-phosphate + NADP+ <=> 1-Deoxy-D-xylulose 5-phosphate + NADPH + H+ (R05688, EC 1.1.1.267). Catalysed by 1-deoxy-D-xylulose-5-phosphate reductoisomerase: sle_19870.
3) 2-C-Methyl-D-erythritol 4-phosphate => 4-(Cytidine 5'-diphospho)-2-C-methyl-D-erythritol. 2-C-Methyl-D-erythritol 4-phosphate + CTP <=> 4-(Cytidine 5'-diphospho)-2-C-methyl-D-erythritol + Diphosphate (R05633, EC 2.7.7.60). Catalysed by 2-C-methyl-D-erythritol 4-phosphate cytidylyltransferase: sle_38760.
4) 4-(Cytidine 5'-diphospho)-2-C-methyl-D-erythritol => 2-Phospho-4-(cytidine 5'-diphospho)-2-C-methyl-D-erythritol. 4-(Cytidine 5'-diphospho)-2-C-methyl-D-erythritol + ATP <=> 2-Phospho-4-(cytidine 5'-diphospho)-2-C-methyl-D-erythritol + ADP (R05634, EC 2.7.1.148). Catalysed by 4-diphosphocytidyl-2-C-methyl-D-erythritol kinase: sle_41380.
5) 2-Phospho-4-(cytidine 5'-diphospho)-2-C-methyl-D-erythritol => 2-C-Methyl-D-erythritol 2,4-cyclodiphosphate. 2-Phospho-4-(cytidine 5'-diphospho)-2-C-methyl-D-erythritol <=> 2-C-Methyl-D-erythritol 2,4-cyclodiphosphate + CMP (R05637, EC 4.6.1.12). Catalysed by 2-C-methyl-D-erythritol 2,4-cyclodiphosphate synthase: sle_38770.
6) 2-C-Methyl-D-erythritol 2,4-cyclodiphosphate => 1-Hydroxy-2-methyl-2-butenyl 4-diphosphate. 2-C-Methyl-D-erythritol 2,4-cyclodiphosphate + 2 Reduced ferredoxin <=> 1-Hydroxy-2-methyl-2-butenyl 4-diphosphate + H2O + 2 Oxidized ferredoxin (R08689, EC 1.17.7.1). Catalysed by (E)-4-hydroxy-3-methylbut-2-enyl-diphosphate synthase: sle_13120, sle_19850. Alternatively: 1-Hydroxy-2-methyl-2-butenyl 4-diphosphate + H2O + Oxidized flavodoxin <=> 2-C-Methyl-D-erythritol 2,4-cyclodiphosphate + Reduced flavodoxin (R10859, EC 1.17.7.3). Catalysed by (E)-4-hydroxy-3-methylbut-2-enyl-diphosphate synthase: sle_13120, sle_19850.
7) 1-Hydroxy-2-methyl-2-butenyl 4-diphosphate => Isopentenyl diphosphate. 1-Hydroxy-2-methyl-2-butenyl 4-diphosphate + 2 Reduced ferredoxin + 2 H+ <=> Isopentenyl diphosphate + 2 Oxidized ferredoxin + H2O (R05884, EC 1.17.7.4). Catalysed by 4-hydroxy-3-methylbut-2-en-1-yl diphosphate reductase: sle_13140, sle_26540.
8) Isopentenyl diphosphate <=> Dimethylallyl diphosphate (R01123, EC 5.3.3.2). Catalysed by isopentenyl-diphosphate Delta-isomerase: sle_10650.

C10-C20 isoprenoid biosynthesis, bacteria (module M00364, complete in this genome):
1) Dimethylallyl diphosphate + Isopentenyl diphosphate => Geranyl diphosphate. Dimethylallyl diphosphate + Isopentenyl diphosphate <=> Diphosphate + Geranyl diphosphate (R01658, EC 2.5.1.1). Catalysed by geranylgeranyl diphosphate synthase, type I: sle_13170, sle_10530, sle_24890.
2) Geranyl diphosphate + Isopentenyl diphosphate => trans,trans-Farnesyl diphosphate. Geranyl diphosphate + Isopentenyl diphosphate <=> Diphosphate + trans,trans-Farnesyl diphosphate (R02003, EC 2.5.1.10). Catalysed by geranylgeranyl diphosphate synthase, type I: sle_13170, sle_10530, sle_24890.
3) trans,trans-Farnesyl diphosphate + Isopentenyl diphosphate => Geranylgeranyl diphosphate. trans,trans-Farnesyl diphosphate + Isopentenyl diphosphate <=> Diphosphate + Geranylgeranyl diphosphate (R02061, EC 2.5.1.29). Catalysed by geranylgeranyl diphosphate synthase, type I: sle_13170, sle_10530, sle_24890.

Further reactions:
* Acetyl-CoA <=> Acetoacetyl-CoA. 2 Acetyl-CoA <=> CoA + Acetoacetyl-CoA (R00238, EC 2.3.1.9). Catalysed by acetyl-CoA C-acetyltransferase: sle_64310, sle_30990, sle_10880, sle_41950, sle_22560.
* trans-Anhydromevalonate 5-phosphate => Isopentenyl phosphate. trans-Anhydromevalonate 5-phosphate <=> Isopentenyl phosphate + CO2 (R12895, EC 4.1.1.126). Catalysed by flavin prenyltransferase: sle_31090, sle_04270.
* Geranyl diphosphate + Isopentenyl diphosphate => 2-cis,6-trans-Farnesyl diphosphate. Geranyl diphosphate + Isopentenyl diphosphate <=> 2-cis,6-trans-Farnesyl diphosphate + Diphosphate (R08528, EC 2.5.1.68). Catalysed by short-chain Z-isoprenyl diphosphate synthase: sle_26800.
* 1-Hydroxy-2-methyl-2-butenyl 4-diphosphate => Dimethylallyl diphosphate. Dimethylallyl diphosphate + 2 Oxidized ferredoxin + H2O <=> 1-Hydroxy-2-methyl-2-butenyl 4-diphosphate + 2 Reduced ferredoxin + 2 H+ (R08210, EC 1.17.7.4). Catalysed by 4-hydroxy-3-methylbut-2-en-1-yl diphosphate reductase: sle_13140, sle_26540.
* trans,trans-Farnesyl diphosphate => di-trans,poly-cis-Undecaprenyl diphosphate. trans,trans-Farnesyl diphosphate + 8 Isopentenyl diphosphate <=> di-trans,poly-cis-Undecaprenyl diphosphate + 8 Diphosphate (R06447, EC 2.5.1.31). Catalysed by undecaprenyl diphosphate synthase: sle_09120, sle_47090.

Compounds on the reference map, across all species:
Pyruvate; Acetyl-CoA; D-Glyceraldehyde 3-phosphate; Isopentenyl diphosphate; Dimethylallyl diphosphate; Acetoacetyl-CoA; Geranyl diphosphate; Geranylgeranyl diphosphate; (S)-3-Hydroxy-3-methylglutaryl-CoA; (R)-Mevalonate; trans,trans-Farnesyl diphosphate; (R)-5-Phosphomevalonate; (2E,6E)-Farnesol; (R)-5-Diphosphomevalonate; all-trans-Hexaprenyl diphosphate; cis-1,4-Polyisoprene; 2-trans,6-trans-Farnesal; all-trans-Nonaprenyl diphosphate; all-trans-Octaprenyl diphosphate; all-trans-Heptaprenyl diphosphate; Protein C-terminal S-farnesyl-L-cysteine; di-trans,poly-cis-Undecaprenyl diphosphate; Protein C-terminal S-farnesyl-L-cysteine methyl ester; Phytyl diphosphate; ditrans,polycis-Polyprenyl diphosphate; Polyprenol; 2-C-Methyl-D-erythritol 4-phosphate; 4-(Cytidine 5'-diphospho)-2-C-methyl-D-erythritol; 2-Phospho-4-(cytidine 5'-diphospho)-2-C-methyl-D-erythritol; 1-Deoxy-D-xylulose 5-phosphate; 2-C-Methyl-D-erythritol 2,4-cyclodiphosphate; 1-Hydroxy-2-methyl-2-butenyl 4-diphosphate; Isoprene; 2-cis,6-trans-Farnesyl diphosphate; all-trans-Decaprenyl diphosphate; trans,octacis-Decaprenyl diphosphate; Farnesylcysteine; 2-cis,6-cis-Farnesyl diphosphate; tritrans,heptacis-Undecaprenyl diphosphate; trans,polycis-Polyprenyl diphosphate; S-Farnesyl protein; trans,trans-Farnesyl phosphate; Isopentenyl phosphate; (R)-Mevalonate 3-phosphate; (R)-Mevalonate 3,5-bisphosphate; trans-Anhydromevalonate 5-phosphate

Modules complete in this genome:
* C10-C20 isoprenoid biosynthesis, bacteria (M00364)
* C10-C20 isoprenoid biosynthesis, archaea (M00365)
* C5 isoprenoid biosynthesis, non-mevalonate pathway (M00096)

Related pathways:
* Glycolysis / Gluconeogenesis; Ubiquinone and other terpenoid-quinone biosynthesis; Cysteine and methionine metabolism; Carotenoid biosynthesis; Sesquiterpenoid and triterpenoid biosynthesis
